Arginine biosynthesis - Chlorobium phaeovibrioides
KEGG pathway pvi00220
Organism: Chlorobium phaeovibrioides (Prokaryotes > Bacteria > Chlorobiota > Chlorobium)
Genes are placed on KEGG's reference pathway by orthology. The organism may not use every step.
Class: Metabolism > Amino acid metabolism

Ornithine biosynthesis, glutamate => ornithine (module M00028, complete in this genome):
Step 1: L-Glutamate => N-Acetyl-L-glutamate. Acetyl-CoA + L-Glutamate <=> CoA + N-Acetyl-L-glutamate (R00259, EC 2.3.1.1). Catalysed by amino-acid N-acetyltransferase: Cvib_0232; glutamate N-acetyltransferase / amino-acid N-acetyltransferase: Cvib_0878.
Step 2: N-Acetyl-L-glutamate => N-Acetyl-L-glutamate 5-phosphate. ATP + N-Acetyl-L-glutamate <=> ADP + N-Acetyl-L-glutamate 5-phosphate (R02649, EC 2.7.2.8). Catalysed by acetylglutamate kinase: Cvib_0879.
Step 3: N-Acetyl-L-glutamate 5-phosphate => N-Acetyl-L-glutamate 5-semialdehyde. N-Acetyl-L-glutamate 5-semialdehyde + Orthophosphate + NADP+ <=> N-Acetyl-L-glutamate 5-phosphate + NADPH + H+ (R03443, EC 1.2.1.38). Catalysed by N-acetyl-gamma-glutamyl-phosphate reductase: Cvib_0877.
Step 4: N-Acetyl-L-glutamate 5-semialdehyde => N-Acetylornithine. N-Acetylornithine + 2-Oxoglutarate <=> N-Acetyl-L-glutamate 5-semialdehyde + L-Glutamate (R02283, EC 2.6.1.11). Catalysed by acetylornithine/N-succinyldiaminopimelate aminotransferase: Cvib_1374.
Step 5: N-Acetylornithine <=> L-Ornithine. N-Acetylornithine + L-Glutamate <=> L-Ornithine + N-Acetyl-L-glutamate (R02282, EC 2.3.1.35). Catalysed by glutamate N-acetyltransferase / amino-acid N-acetyltransferase: Cvib_0878.

Arginine biosynthesis, ornithine => arginine (module M00844, complete in this genome):
Step 1: Carbamoyl phosphate + L-Ornithine => L-Citrulline. Carbamoyl phosphate + L-Ornithine <=> Orthophosphate + L-Citrulline (R01398, EC 2.1.3.3). Catalysed by ornithine carbamoyltransferase: Cvib_0880.
Step 2: L-Citrulline + L-Aspartate => N-(L-Arginino)succinate. ATP + L-Citrulline + L-Aspartate <=> AMP + Diphosphate + N-(L-Arginino)succinate (R01954, EC 6.3.4.5). Catalysed by argininosuccinate synthase: Cvib_0882.
Step 3: N-(L-Arginino)succinate => L-Arginine + Fumarate. N-(L-Arginino)succinate <=> Fumarate + L-Arginine (R01086, EC 4.3.2.1). Catalysed by argininosuccinate lyase: Cvib_0883.

Ornithine-ammonia cycle (module M00978, partly present):
Step 1: Ammonia => L-Glutamine. ATP + L-Glutamate + Ammonia <=> ADP + Orthophosphate + L-Glutamine (R00253, EC 6.3.1.2). Catalysed by glutamine synthetase: Cvib_1230.
Step 2: L-Glutamine => Carbamoyl phosphate. 2 ATP + L-Glutamine + HCO3- + H2O <=> 2 ADP + Orthophosphate + L-Glutamate + Carbamoyl phosphate (R00575, EC 6.3.5.5). Catalysed by carbamoyl-phosphate synthase large subunit: Cvib_1383, Cvib_1440; carbamoyl-phosphate synthase small subunit: Cvib_0222.
Step 3: Carbamoyl phosphate => L-Citrulline. Reaction R01398 (Cvib_0880), as in step 1 of module M00844.
Step 4: L-Citrulline => N-(L-Arginino)succinate. Reaction R01954 (Cvib_0882), as in step 2 of module M00844.
Step 5: N-(L-Arginino)succinate => L-Arginine. Reaction R01086 (Cvib_0883), as in step 3 of module M00844.
Step 6: L-Arginine => CO2 + Ammonia. Reaction R13308. No gene is listed for this step.

Further reactions:
* L-Glutamine => Ammonia. L-Glutamine + H2O <=> L-Glutamate + Ammonia (R00256, EC 3.5.1.2, 6.3.5.5). Catalysed by carbamoyl-phosphate synthase large subunit: Cvib_1383, Cvib_1440; carbamoyl-phosphate synthase small subunit: Cvib_0222; phosphoribosylformylglycinamidine synthase subunit PurQ / glutaminase: Cvib_0728.
* 2-Oxoglutarate => L-Glutamate. L-Aspartate + 2-Oxoglutarate <=> Oxaloacetate + L-Glutamate (R00355, EC 2.6.1.1). Catalysed by aspartate aminotransferase: Cvib_0768.

Modules complete in this genome:
* Ornithine biosynthesis, glutamate => ornithine (M00028)
* Arginine biosynthesis, ornithine => arginine (M00844)
